Phosphatidylethanolamine biosynthesis in Mucor lusitanicus CBS 277.49

Class: Phospholipid metabolism. Proteins placed by automatic annotation (unreviewed entries).

Sub-pathway: phosphatidylethanolamine from CDP-diacylglycerol
Step 2 of 2: phosphatidylserine decarboxylase (EC 4.1.1.65). Genes: PSD2 (MUCCIDRAFT_136788, A0A162R5X2), PSD1 (MUCCIDRAFT_140876, A0A168LY23)
  a 1,2-diacyl-sn-glycero-3-phospho-L-serine + H(+) = a 1,2-diacyl-sn-glycero-3-phosphoethanolamine + CO2 [RHEA:20828]

Not placed at a step:
Other members. Genes: MUCCIDRAFT_106234 (A0A162MUR0), MUCCIDRAFT_155233 (A0A162QVT4), MUCCIDRAFT_155655 (A0A162REM2), MUCCIDRAFT_168620 (A0A162RPL9), MUCCIDRAFT_185867 (A0A168GWN8)
